Thiamine diphosphate biosynthesis in Methylobacterium oryzae CBMB20

Class: Cofactor biosynthesis. Proteins placed by automatic annotation (unreviewed entries).

Sub-pathway: thiamine phosphate from 4-amino-2-methyl-5-diphosphomethylpyrimidine and 4-methyl-5-(2-phosphoethyl)-thiazole
Step 1 of 1: thiamine phosphate synthase (EC 2.5.1.3). Genes: thiE (MOC_2370, A0A089NU91)
  4-methyl-5-(2-phosphooxyethyl)-thiazole + 4-amino-2-methyl-5-(diphosphooxymethyl)pyrimidine + H(+) = thiamine phosphate + diphosphate [RHEA:22328]
  2-(2-carboxy-4-methylthiazol-5-yl)ethyl phosphate + 4-amino-2-methyl-5-(diphosphooxymethyl)pyrimidine + 2 H(+) = thiamine phosphate + CO2 + diphosphate [RHEA:47848]
  2-[(2R,5Z)-2-carboxy-4-methylthiazol-5(2H)-ylidene]ethyl phosphate + 4-amino-2-methyl-5-(diphosphooxymethyl)pyrimidine + 2 H(+) = thiamine phosphate + CO2 + diphosphate [RHEA:47844]
Step 1 of 1: thiamine phosphate synthase (EC 2.5.1.3). Genes: thiE (MOC_0742, A0A089NMB0)
  2-(2-carboxy-4-methylthiazol-5-yl)ethyl phosphate + 4-amino-2-methyl-5-(diphosphooxymethyl)pyrimidine + 2 H(+) = thiamine phosphate + CO2 + diphosphate [RHEA:47848]
  4-methyl-5-(2-phosphooxyethyl)-thiazole + 4-amino-2-methyl-5-(diphosphooxymethyl)pyrimidine + H(+) = thiamine phosphate + diphosphate [RHEA:22328]
  2-[(2R,5Z)-2-carboxy-4-methylthiazol-5(2H)-ylidene]ethyl phosphate + 4-amino-2-methyl-5-(diphosphooxymethyl)pyrimidine + 2 H(+) = thiamine phosphate + CO2 + diphosphate [RHEA:47844]

Sub-pathway: thiamine diphosphate from thiamine phosphate
Step 1 of 1: thiamine-phosphate kinase (EC 2.7.4.16). Genes: thiL (MOC_4543, A0A089P2M5)
  thiamine phosphate + ATP = thiamine diphosphate + ADP [RHEA:15913]

Not placed at a step:
Member: phosphomethylpyrimidine synthase (EC 4.1.99.17). Genes: thiC (MOC_3568, A0A089NZT6)
  5-amino-1-(5-phospho-beta-D-ribosyl)imidazole + S-adenosyl-L-methionine = 4-amino-2-methyl-5-(phosphooxymethyl)pyrimidine + CO + 5'-deoxyadenosine + formate + L-methionine + 3 H(+) [RHEA:24840]
Member: thiazole synthase (EC 2.8.1.10). Genes: thiG (MOC_0741, A0A089NKU3)
  [ThiS sulfur-carrier protein]-C-terminal-Gly-aminoethanethioate + 2-iminoacetate + 1-deoxy-D-xylulose 5-phosphate = [ThiS sulfur-carrier protein]-C-terminal Gly-Gly + 2-[(2R,5Z)-2-carboxy-4-methylthiazol-5(2H)-ylidene]ethyl phosphate + 2 H2O + H(+) [RHEA:26297]
Other members. Genes: thiO (MOC_0739, A0A089Q1N2), MOC_2369 (A0A089Q6B2)
